superpathway of glyoxylate cycle and fatty acid degradation

Organism: Lactuca sativa
Source: LettuceCyc enzyme list, placed on PMN pathways by enzyme name (computationally predicted pathway/genome database)

Identifier: PWY-561
Pathway class: Generation of Precursor Metabolites and Energy
Sub-pathways: glyoxylate cycle; fatty acid β-oxidation II (peroxisome)
Linked pathways: phosphoenolpyruvate -> gluconeogenesis I
Evidence in the reference record: computational

Summary (from the reference record of this pathway):
General Information: This superpathway links the conversion of fatty acids to carbohydrates. The conversion via glyoxylate cycle has been studied primarily in oil seed plants such as castor bean, peanut, sunflower, oilseed rape and the model plant Arabidopsis thaliana where lipids rather than carbohydrates are the major seed storage reserve. In this process fatty acids are converted to soluble carbohydrates, normally sucrose, which is subsequently translocated from lipid storage cells such as seed endosperm to growing seedlings. In some oilseed plants, such as Arabidopsis, which store lipids mainly in cotyledons of embryo instead of in endosperms, the conversion of lipids to sucrose for translocation is less significant. Some evidence suggests that stored lipids are involved in respiration by filling in the TCA cycle with intermediate products of the glyoxylate cycle [PMID 11173291]. At the onset of seed germination, lipids are broken down to fatty acids in the lipid bodies. The derived fatty acids then enter the glyoxysomes, which are specialized form of peroxisomes only present temporarily during seed germination. Within the glyoxysomes, fatty acids are broken down to Acetyl-CoA through fatty acid β-oxidation II (core pathway). Acetyl-CoA then enters the glyoxylate cycle. The net result of the glyoxylate cycle is the conversion of two molecules of acetyl-CoA to one succinate molecule. Succinate is believed to diffuse out of the glyoxysome and is converted to malate in the mitochondrion by sharing some same reactions of the TCA cycle. In the cytosol, malate is further converted to oxaloacetate and enters the gluconeogenesis pathway to produce glucose and ultimately sucrose.

Reactions in order:
1. fumarate + H2O <=> (S)-malate (EC 4.2.1.2; FUMHYDR-RXN)
   enzyme: fumarase C, encoded by LSAT_1_V5_GN_9_115000, LSAT_1_V5_GN_8_164740
   follows step 13
[fatty acid β-oxidation II (peroxisome)]
2. a 2,3,4-saturated fatty acid + coenzyme A + ATP => a 2,3,4-saturated fatty acyl CoA + diphosphate + AMP (EC 6.2.1; ACYLCOASYN-RXN)
   no enzyme is linked to this step in the database
3. a 2,3,4-saturated fatty acyl CoA + dioxygen => a (2E)-2-enoyl-CoA + hydrogen peroxide (EC 1.3.3.6; RXN-11026)
   enzyme: acyl-CoA oxidase, encoded by LSAT_1_V5_GN_4_141661, LSAT_1_V5_GN_4_28520, LSAT_1_V5_GN_6_18061, LSAT_1_V5_GN_1_21640, LSAT_1_V5_GN_8_101681, LSAT_1_V5_GN_4_28500, LSAT_1_V5_GN_4_28480
4. a (2E)-2-enoyl-CoA + H2O <=> a 2,3,4-saturated (3S)-3-hydroxyacyl-CoA (EC 4.2.1.17; ENOYL-COA-HYDRAT-RXN)
   enzyme: enoyl-CoA hydratase, encoded by LSAT_1_V5_GN_2_77700, LSAT_1_V5_GN_2_12940, LSAT_1_V5_GN_4_61320, LSAT_1_V5_GN_5_85041, LSAT_1_V5_GN_4_103321, LSAT_1_V5_GN_5_84981, LSAT_1_V5_GN_4_47420, LSAT_1_V5_GN_5_190860, LSAT_1_V5_GN_5_103001, LSAT_1_V5_GN_7_22341, LSAT_1_V5_GN_6_96420, LSAT_1_V5_GN_7_22361, LSAT_1_V5_GN_7_22400, LSAT_1_V5_GN_7_97701, LSAT_1_V5_GN_7_88340, LSAT_1_V5_GN_7_42121, LSAT_1_V5_GN_3_132221, LSAT_1_V5_GN_1_25980, LSAT_1_V5_GN_8_77480, LSAT_1_V5_GN_9_99740, LSAT_1_V5_GN_9_115840, LSAT_1_V5_GN_8_82520
5. a 2,3,4-saturated (3S)-3-hydroxyacyl-CoA + NAD+ <=> a 2,3,4-saturated 3-oxoacyl-CoA + NADH + H+ (EC 1.1.1.35; OHACYL-COA-DEHYDROG-RXN)
   enzyme: 3-hydroxyacyl-CoA dehydrogenase, encoded by LSAT_1_V5_GN_2_77700, LSAT_1_V5_GN_2_12940, LSAT_1_V5_GN_4_61320, LSAT_1_V5_GN_4_103321, LSAT_1_V5_GN_5_128041, LSAT_1_V5_GN_5_190860, LSAT_1_V5_GN_5_103001, LSAT_1_V5_GN_7_22341, LSAT_1_V5_GN_6_96420, LSAT_1_V5_GN_7_22361, LSAT_1_V5_GN_7_22400, LSAT_1_V5_GN_7_97701, LSAT_1_V5_GN_1_28141, LSAT_1_V5_GN_7_88340, LSAT_1_V5_GN_7_42121, LSAT_1_V5_GN_3_132221, LSAT_1_V5_GN_1_25980, LSAT_1_V5_GN_0_37440, LSAT_1_V5_GN_8_77480, LSAT_1_V5_GN_9_99740, LSAT_1_V5_GN_9_115840, LSAT_1_V5_GN_8_82520
6. a 2,3,4-saturated 3-oxoacyl-CoA + coenzyme A => a 2,3,4-saturated fatty acyl CoA + acetyl-CoA (EC 2.3.1.16; KETOACYLCOATHIOL-RXN)
   enzyme: Acetyl-CoA C-acyltransferase, encoded by LSAT_1_V5_GN_5_179700, LSAT_1_V5_GN_6_63360, LSAT_1_V5_GN_1_10281
[glyoxylate cycle]
7. acetyl-CoA + H2O + oxaloacetate => citrate + coenzyme A + H+ (EC 2.3.3.3, 2.3.3.16, 2.3.3.1; CITSYN-RXN)
   enzyme: citrate synthase, encoded by LSAT_1_V5_GN_4_46541, LSAT_1_V5_GN_5_158281, LSAT_1_V5_GN_1_87220, LSAT_1_V5_GN_8_31881
   follows step 12
8. citrate <=> cis-aconitate + H2O (EC 4.2.1.3; ACONITATEDEHYDR-RXN)
   enzyme: aconitase, encoded by LSAT_1_V5_GN_2_41980, LSAT_1_V5_GN_4_108040, LSAT_1_V5_GN_5_103140, LSAT_1_V5_GN_7_92181, LSAT_1_V5_GN_9_106241, LSAT_1_V5_GN_3_42101, LSAT_1_V5_GN_1_49360, LSAT_1_V5_GN_9_93860, LSAT_1_V5_GN_9_38321, LSAT_1_V5_GN_8_54540, LSAT_1_V5_GN_2_75441
9. cis-aconitate + H2O <=> D-threo-isocitrate (EC 4.2.1.3; ACONITATEHYDR-RXN)
   enzyme: aconitase, encoded by LSAT_1_V5_GN_2_41980, LSAT_1_V5_GN_4_108040, LSAT_1_V5_GN_5_103140, LSAT_1_V5_GN_7_92181, LSAT_1_V5_GN_9_106241, LSAT_1_V5_GN_3_42101, LSAT_1_V5_GN_1_49360, LSAT_1_V5_GN_9_93860, LSAT_1_V5_GN_9_38321, LSAT_1_V5_GN_8_54540, LSAT_1_V5_GN_2_75441
10. D-threo-isocitrate => glyoxylate + succinate (EC 4.1.3.1; ISOCIT-CLEAV-RXN)
   enzyme: isocitrate lyase, encoded by LSAT_1_V5_GN_8_128420
11. acetyl-CoA + H2O + glyoxylate => H+ + (S)-malate + coenzyme A (EC 2.3.3.9; MALSYN-RXN)
   enzyme: malate synthase A, encoded by LSAT_1_V5_GN_5_13501
12. (S)-malate + NAD+ <=> oxaloacetate + NADH + H+ (EC 1.1.1.37; MALATE-DEH-RXN)
   enzyme: malate dehydrogenase, encoded by LSAT_1_V5_GN_4_108821, LSAT_1_V5_GN_5_127301, LSAT_1_V5_GN_5_32561, LSAT_1_V5_GN_6_22920, LSAT_1_V5_GN_7_11641, LSAT_1_V5_GN_3_85260, LSAT_1_V5_GN_1_71901, LSAT_1_V5_GN_3_2040, LSAT_1_V5_GN_1_36941, LSAT_1_V5_GN_3_120581, LSAT_1_V5_GN_3_136701, LSAT_1_V5_GN_8_103161, LSAT_1_V5_GN_9_60921, LSAT_1_V5_GN_8_107540, LSAT_1_V5_GN_8_17481, LSAT_1_V5_GN_9_114521, LSAT_1_V5_GN_4_99780, LSAT_1_V5_GN_9_45660, LSAT_1_V5_GN_8_96880, LSAT_1_V5_GN_4_43761
13. an electron-transfer quinone + succinate [in] <=> an electron-transfer quinol + fumarate [in] (EC 1.3.5.1; RXN-14971; location: inner membrane (sensu Gram-negative Bacteria))
   enzyme: succinate dehydrogenase, encoded by LSAT_1_V5_GN_4_23921, LSAT_1_V5_GN_4_148200, LSAT_1_V5_GN_4_72681, LSAT_1_V5_GN_0_30740, LSAT_1_V5_GN_9_5500, LSAT_1_V5_GN_6_104840, LSAT_1_V5_GN_1_20160, LSAT_1_V5_GN_1_129701, LSAT_1_V5_GN_0_36860, LSAT_1_V5_GN_4_150721, LSAT_1_V5_GN_4_184781, LSAT_1_V5_GN_2_117301
   follows step 10
14. oxaloacetate + ATP <=> CO2 + phosphoenolpyruvate + ADP (EC 4.1.1.49; PEPCARBOXYKIN-RXN)
   enzyme: phosphoenolpyruvate carboxykinase (ATP), encoded by LSAT_1_V5_GN_2_82001, LSAT_1_V5_GN_4_94021, LSAT_1_V5_GN_0_401, LSAT_1_V5_GN_6_106641, LSAT_1_V5_GN_8_108920, LSAT_1_V5_GN_2_107961
   follows step 12

Genes (92): LSAT_1_V5_GN_9_115000, LSAT_1_V5_GN_8_164740, LSAT_1_V5_GN_4_141661, LSAT_1_V5_GN_4_28520, LSAT_1_V5_GN_6_18061, LSAT_1_V5_GN_1_21640, LSAT_1_V5_GN_8_101681, LSAT_1_V5_GN_4_28500, LSAT_1_V5_GN_4_28480, LSAT_1_V5_GN_2_77700, LSAT_1_V5_GN_2_12940, LSAT_1_V5_GN_4_61320, LSAT_1_V5_GN_5_85041, LSAT_1_V5_GN_4_103321, LSAT_1_V5_GN_5_84981, LSAT_1_V5_GN_4_47420, LSAT_1_V5_GN_5_190860, LSAT_1_V5_GN_5_103001, LSAT_1_V5_GN_7_22341, LSAT_1_V5_GN_6_96420, LSAT_1_V5_GN_7_22361, LSAT_1_V5_GN_7_22400, LSAT_1_V5_GN_7_97701, LSAT_1_V5_GN_7_88340, LSAT_1_V5_GN_7_42121, LSAT_1_V5_GN_3_132221, LSAT_1_V5_GN_1_25980, LSAT_1_V5_GN_8_77480, LSAT_1_V5_GN_9_99740, LSAT_1_V5_GN_9_115840, LSAT_1_V5_GN_8_82520, LSAT_1_V5_GN_5_128041, LSAT_1_V5_GN_1_28141, LSAT_1_V5_GN_0_37440, LSAT_1_V5_GN_5_179700, LSAT_1_V5_GN_6_63360, LSAT_1_V5_GN_1_10281, LSAT_1_V5_GN_4_46541, LSAT_1_V5_GN_5_158281, LSAT_1_V5_GN_1_87220, LSAT_1_V5_GN_8_31881, LSAT_1_V5_GN_2_41980, LSAT_1_V5_GN_4_108040, LSAT_1_V5_GN_5_103140, LSAT_1_V5_GN_7_92181, LSAT_1_V5_GN_9_106241, LSAT_1_V5_GN_3_42101, LSAT_1_V5_GN_1_49360, LSAT_1_V5_GN_9_93860, LSAT_1_V5_GN_9_38321, LSAT_1_V5_GN_8_54540, LSAT_1_V5_GN_2_75441, LSAT_1_V5_GN_8_128420, LSAT_1_V5_GN_5_13501, LSAT_1_V5_GN_4_108821, LSAT_1_V5_GN_5_127301, LSAT_1_V5_GN_5_32561, LSAT_1_V5_GN_6_22920, LSAT_1_V5_GN_7_11641, LSAT_1_V5_GN_3_85260, LSAT_1_V5_GN_1_71901, LSAT_1_V5_GN_3_2040, LSAT_1_V5_GN_1_36941, LSAT_1_V5_GN_3_120581, LSAT_1_V5_GN_3_136701, LSAT_1_V5_GN_8_103161, LSAT_1_V5_GN_9_60921, LSAT_1_V5_GN_8_107540, LSAT_1_V5_GN_8_17481, LSAT_1_V5_GN_9_114521, LSAT_1_V5_GN_4_99780, LSAT_1_V5_GN_9_45660, LSAT_1_V5_GN_8_96880, LSAT_1_V5_GN_4_43761, LSAT_1_V5_GN_4_23921, LSAT_1_V5_GN_4_148200, LSAT_1_V5_GN_4_72681, LSAT_1_V5_GN_0_30740, LSAT_1_V5_GN_9_5500, LSAT_1_V5_GN_6_104840, LSAT_1_V5_GN_1_20160, LSAT_1_V5_GN_1_129701, LSAT_1_V5_GN_0_36860, LSAT_1_V5_GN_4_150721, LSAT_1_V5_GN_4_184781, LSAT_1_V5_GN_2_117301, LSAT_1_V5_GN_2_82001, LSAT_1_V5_GN_4_94021, LSAT_1_V5_GN_0_401, LSAT_1_V5_GN_6_106641, LSAT_1_V5_GN_8_108920, LSAT_1_V5_GN_2_107961
